Wybutosine-tRNA(Phe) biosynthesis in Pseudomassariella vexata

Class: tRNA modification. Proteins placed by automatic annotation (unreviewed entries).

Member: tRNA 4-demethylwyosine synthase (AdoMet-dependent) (EC 4.1.3.44). Genes: BCR38DRAFT_484533 (A0A1Y2E0J9)
  N(1)-methylguanosine(37) in tRNA(Phe) + pyruvate + S-adenosyl-L-methionine = 4-demethylwyosine(37) in tRNA(Phe) + 5'-deoxyadenosine + L-methionine + CO2 + H2O [RHEA:36347]
Member: tRNA(Phe) (4-demethylwyosine(37)-C(7)) aminocarboxypropyltransferase (EC 2.5.1.114). Genes: BCR38DRAFT_350672 (A0A1Y2DL09)
  4-demethylwyosine(37) in tRNA(Phe) + S-adenosyl-L-methionine = 4-demethyl-7-[(3S)-3-amino-3-carboxypropyl]wyosine(37) in tRNA(Phe) + S-methyl-5'-thioadenosine + H(+) [RHEA:36355]
Member: tRNA(Phe) [7-(3-amino-3-carboxypropyl)wyosine(37)-O]-methyltransferase (EC 2.1.1.290); tRNA(Phe) {7-[3-amino-3-(methoxycarbonyl)propyl]wyosine(37)-N}-methoxycarbonyltransferase (EC 2.3.1.231). Genes: BCR38DRAFT_210575 (A0A1Y2DY73)
  7-[(3S)-3-amino-3-carboxypropyl]wyosine(37) in tRNA(Phe) + S-adenosyl-L-methionine = 7-[(3S)-(3-amino-3-methoxycarbonyl)propyl]wyosine(37) in tRNA(Phe) + S-adenosyl-L-homocysteine [RHEA:36903]
  7-[(3S)-(3-amino-3-methoxycarbonyl)propyl]wyosine(37) in tRNA(Phe) + S-adenosyl-L-methionine + CO2 = wybutosine(37) in tRNA(Phe) + S-adenosyl-L-homocysteine + 2 H(+) [RHEA:37119]
